A KEGG organism pathway
Organism: Desulfocapsa sulfexigens (Prokaryotes > Bacteria > Thermodesulfobacteriota > Desulfocapsa)
Derived from the reference map by orthology, which does not show that the pathway is active here.

Reactions
- L-Tyrosine => L-Tyrosyl-tRNA(Tyr). ATP + L-Tyrosine + tRNA(Tyr) <=> AMP + Diphosphate + L-Tyrosyl-tRNA(Tyr) (R02918, EC 6.1.1.1). Catalysed by tyrosyl-tRNA synthetase: UWK_02118.
- L-Alanine => L-Alanyl-tRNA. ATP + L-Alanine + tRNA(Ala) <=> AMP + Diphosphate + L-Alanyl-tRNA (R03038, EC 6.1.1.7). Catalysed by alanyl-tRNA synthetase: UWK_01701.
- L-Arginine => L-Arginyl-tRNA(Arg). ATP + L-Arginine + tRNA(Arg) <=> AMP + Diphosphate + L-Arginyl-tRNA(Arg) (R03646, EC 6.1.1.19). Catalysed by arginyl-tRNA synthetase: UWK_02656.
- L-Asparagine => L-Asparaginyl-tRNA(Asn). ATP + L-Asparagine + tRNA(Asn) <=> AMP + Diphosphate + L-Asparaginyl-tRNA(Asn) (R03648, EC 6.1.1.22). Catalysed by asparaginyl-tRNA synthetase: UWK_03547.
- L-Asparaginyl-tRNA(Asn) => L-Aspartyl-tRNA(Asn). L-Asparaginyl-tRNA(Asn) + L-Glutamate + Orthophosphate + ADP <=> L-Aspartyl-tRNA(Asn) + L-Glutamine + ATP + H2O (R04212, EC 6.3.5.6). Catalysed by aspartyl-tRNA(Asn)/glutamyl-tRNA(Gln) amidotransferase subunit A: UWK_01077; aspartyl-tRNA(Asn)/glutamyl-tRNA(Gln) amidotransferase subunit B: UWK_01112; aspartyl-tRNA(Asn)/glutamyl-tRNA(Gln) amidotransferase subunit C: UWK_01078.
- L-Cysteine => L-Cysteinyl-tRNA(Cys). ATP + L-Cysteine + tRNA(Cys) <=> AMP + Diphosphate + L-Cysteinyl-tRNA(Cys) (R03650, EC 6.1.1.16). Catalysed by cysteinyl-tRNA synthetase: UWK_01819, UWK_02241.
- L-Glutamine => Glutaminyl-tRNA. ATP + L-Glutamine + tRNA(Gln) <=> AMP + Diphosphate + Glutaminyl-tRNA (R03652, EC 6.1.1.18). Catalysed by glutaminyl-tRNA synthetase: UWK_02489.
- Glutaminyl-tRNA => L-Glutamyl-tRNA(Gln). Glutaminyl-tRNA + L-Glutamate + Orthophosphate + ADP <=> L-Glutamyl-tRNA(Gln) + L-Glutamine + ATP + H2O (R03905, EC 6.3.5.7). Catalysed by aspartyl-tRNA(Asn)/glutamyl-tRNA(Gln) amidotransferase subunit A: UWK_01077; aspartyl-tRNA(Asn)/glutamyl-tRNA(Gln) amidotransferase subunit B: UWK_01112; aspartyl-tRNA(Asn)/glutamyl-tRNA(Gln) amidotransferase subunit C: UWK_01078.
- Glycine => Glycyl-tRNA(Gly). ATP + Glycine + tRNA(Gly) <=> AMP + Diphosphate + Glycyl-tRNA(Gly) (R03654, EC 6.1.1.14). Catalysed by glycyl-tRNA synthetase alpha chain: UWK_00805; glycyl-tRNA synthetase beta chain: UWK_02317.
- L-Histidine => L-Histidyl-tRNA(His). ATP + L-Histidine + tRNA(His) <=> AMP + Diphosphate + L-Histidyl-tRNA(His) (R03655, EC 6.1.1.21). Catalysed by histidyl-tRNA synthetase: UWK_01153.
- L-Isoleucine => L-Isoleucyl-tRNA(Ile). ATP + L-Isoleucine + tRNA(Ile) <=> AMP + Diphosphate + L-Isoleucyl-tRNA(Ile) (R03656, EC 6.1.1.5). Catalysed by isoleucyl-tRNA synthetase: UWK_03410.
- L-Leucine => L-Leucyl-tRNA. ATP + L-Leucine + tRNA(Leu) <=> AMP + Diphosphate + L-Leucyl-tRNA (R03657, EC 6.1.1.4). Catalysed by leucyl-tRNA synthetase: UWK_02799.
- L-Lysine => L-Lysyl-tRNA. ATP + L-Lysine + tRNA(Lys) <=> AMP + Diphosphate + L-Lysyl-tRNA (R03658, EC 6.1.1.6). Catalysed by lysyl-tRNA synthetase, class II: UWK_03535.
- L-Methionine => L-Methionyl-tRNA. ATP + L-Methionine + tRNA(Met) <=> AMP + Diphosphate + L-Methionyl-tRNA (R03659, EC 6.1.1.10). Catalysed by methionyl-tRNA synthetase: UWK_01619.
- L-Methionyl-tRNA + 10-Formyltetrahydrofolate <=> Tetrahydrofolate + N-Formylmethionyl-tRNA (R03940, EC 2.1.2.9). Catalysed by methionyl-tRNA formyltransferase: UWK_00824.
- L-Phenylalanine => L-Phenylalanyl-tRNA(Phe). ATP + L-Phenylalanine + tRNA(Phe) <=> AMP + Diphosphate + L-Phenylalanyl-tRNA(Phe) (R03660, EC 6.1.1.20). Catalysed by phenylalanyl-tRNA synthetase alpha chain: UWK_03344; phenylalanyl-tRNA synthetase beta chain: UWK_03345.
- L-Proline => L-Prolyl-tRNA(Pro). ATP + L-Proline + tRNA(Pro) <=> AMP + Diphosphate + L-Prolyl-tRNA(Pro) (R03661, EC 6.1.1.15). Catalysed by prolyl-tRNA synthetase: UWK_02086.
- L-Serine => L-Seryl-tRNA(Ser). ATP + L-Serine + tRNA(Ser) <=> AMP + Diphosphate + L-Seryl-tRNA(Ser) (R03662, EC 6.1.1.11). Catalysed by seryl-tRNA synthetase: UWK_01856.
- L-Threonine => L-Threonyl-tRNA(Thr). ATP + L-Threonine + tRNA(Thr) <=> AMP + Diphosphate + L-Threonyl-tRNA(Thr) (R03663, EC 6.1.1.3). Catalysed by threonyl-tRNA synthetase: UWK_03340.
- L-Tryptophan => L-Tryptophanyl-tRNA(Trp). ATP + L-Tryptophan + tRNA(Trp) <=> AMP + Diphosphate + L-Tryptophanyl-tRNA(Trp) (R03664, EC 6.1.1.2). Catalysed by tryptophanyl-tRNA synthetase: UWK_00071.
- L-Valine => L-Valyl-tRNA(Val). ATP + L-Valine + tRNA(Val) <=> AMP + Diphosphate + L-Valyl-tRNA(Val) (R03665, EC 6.1.1.9). Catalysed by valyl-tRNA synthetase: UWK_00180.
- L-Aspartate => L-Aspartyl-tRNA(Asp). tRNA(Asp) + L-Aspartate + ATP <=> L-Aspartyl-tRNA(Asp) + Diphosphate + AMP (R05577, EC 6.1.1.12). Catalysed by aspartyl-tRNA synthetase: UWK_01152.
- L-Glutamate => L-Glutamyl-tRNA(Glu). tRNA(Glu) + L-Glutamate + ATP <=> L-Glutamyl-tRNA(Glu) + Diphosphate + AMP (R05578, EC 6.1.1.17). Catalysed by glutamyl-tRNA synthetase: UWK_02490.
- L-Serine => L-Seryl-tRNA(Sec). ATP + L-Serine + tRNA(Sec) <=> AMP + Diphosphate + L-Seryl-tRNA(Sec) (R08218, EC 6.1.1.11). Catalysed by seryl-tRNA synthetase: UWK_01856.
- L-Seryl-tRNA(Sec) => L-Selenocysteinyl-tRNA(Sec). L-Seryl-tRNA(Sec) + Selenophosphoric acid <=> L-Selenocysteinyl-tRNA(Sec) + Orthophosphate (R08219, EC 2.9.1.1). Catalysed by L-seryl-tRNA(Ser) seleniumtransferase: UWK_03313.

Other genes on the map
- UWK_01923: tRNA-Ala [K14218]
- UWK_01900: tRNA-Ala [K14218]
- UWK_03316: tRNA-Ala [K14218]
- UWK_03575: tRNA-Ala [K14218]
- UWK_02395: tRNA-Arg [K14219]
- UWK_01820: tRNA-Arg [K14219]
- UWK_03449: tRNA-Arg [K14219]
- UWK_02101: tRNA-Arg [K14219]
- UWK_00220: tRNA-Arg [K14219]
- UWK_00809: tRNA-Asn [K14220]
- UWK_02775: tRNA-Asp [K14221]
- UWK_00102: tRNA-Cys [K14222]
- UWK_02239: tRNA-Gln [K14223]
- UWK_02495: tRNA-Gln [K14223]
- UWK_01108: tRNA-Glu [K14224]
- UWK_02731: tRNA-Glu [K14224]
- UWK_03552: tRNA-Gly [K14225]
- UWK_00019: tRNA-Gly [K14225]
- UWK_02030: tRNA-Gly [K14225]
- UWK_02969: tRNA-His [K14226]
- UWK_01901: tRNA-Ile [K14227]
- UWK_03574: tRNA-Ile [K14227]
- UWK_03315: tRNA-Ile [K14227]
- UWK_02765: tRNA-Leu [K14228]
- UWK_02769: tRNA-Leu [K14228]
- UWK_00660: tRNA-Leu [K14228]
- UWK_02013: tRNA-Leu [K14228]
- UWK_00784: tRNA-Leu [K14228]
- UWK_01109: tRNA-Lys [K14229]
- UWK_00458: tRNA-Met [K14230]
- UWK_01248: tRNA-Met [K14230]
- UWK_01379: tRNA-Met [K14230]
- UWK_00177: tRNA-Phe [K14231]
- UWK_00808: tRNA-Pro [K14232]
- UWK_03348: tRNA-Pro [K14232]
- UWK_03333: tRNA-Ser [K14233]
- UWK_01096: tRNA-Ser [K14233]
- UWK_01097: tRNA-Ser [K14233]
- UWK_02911: tRNA-Thr [K14234]
- UWK_02028: tRNA-Thr [K14234]
- UWK_02031: tRNA-Thr [K14234]
- UWK_02033: tRNA-Trp [K14235]
- UWK_02029: tRNA-Tyr [K14236]
- UWK_02774: tRNA-Val [K14237]
- UWK_03339: tRNA-Val [K14237]
- UWK_00806: tRNA-Sec [K14238]

The pathway described above: Aminoacyl-tRNA biosynthesis - Desulfocapsa sulfexigens
KEGG pathway dsf00970
Class: Genetic Information Processing > Translation
